Interleukin-12 signaling

Organism: Gallus gallus
Source: Reactome R-GGA-9020591; GO: interleukin-12-mediated signaling pathway (GO:0035722)

Inferred computationally, by protein orthology, from the curated human pathway; names of forms and residue numbers follow that pathway's proteins.

References, PMID: 12563297, 12948519

Part of: Interleukin-12 family signaling

Steps (the source gives no order; links and order are inferred where one step's product is used by another):

(1) IL12B dimerizes
Equation: 2 IL12B → 2xIL12B
Takes place in: endoplasmic reticulum lumen
Enzyme or catalyst: P4HB, protein disulfide isomerase activity (EC 5.3.4.1)
Where:
  2xIL12B = complex of 2 IL12B
References, PMID: 25259790, 7527811, 11054122, 7843232
Leads to: step 2

(2) IL12B:IL12B translocates from ER lumen to the extracellular region
Equation: 2xIL12B [endoplasmic reticulum lumen] → 2xIL12B [extracellular region]
References, PMID: 15720785, 7527811, 10779781
Leads to: step 5

(3) Interleukin-12 translocates to the extracellular space
Equation: IL12A:IL12B [late endosome lumen] → IL12A:IL12B [extracellular region]
Positive regulators: VAMP7 [late endosome membrane]
Inhibitors (-): VAMP7 [late endosome membrane]
Where:
  IL12A:IL12B = complex of IL12A, IL12B
References, PMID: 26972013
Leads to: step 5

(4) IL12B is traslocated to the extracellular space
Equation: IL12B [cytosol] → IL12B [extracellular region]
References, PMID: 20054003
Leads to: step 5

(5) Interleukin-12 binds Interleukin-12 receptor
Equation: IL12RB1:TYK2:IL12RB2:JAK2 [plasma membrane] + IL12A:IL12B [extracellular region] → IL12A:IL12RB1:TYK2:IL12B:IL12RB2:JAK2 [plasma membrane]
Inhibitors (-): IL12B [extracellular region] | 2xIL12B [extracellular region]
Where:
  IL12RB1:TYK2:IL12RB2:JAK2 = complex of IL12RB1:TYK2, IL12RB2:JAK2
  IL12RB1:TYK2 = complex of TYK2, Ghost homologue of IL12RB1
  IL12RB2:JAK2 = complex of JAK2, IL12RB2
  IL12A:IL12RB1:TYK2:IL12B:IL12RB2:JAK2 = complex of IL12RB1:TYK2:IL12RB2:JAK2, IL12A:IL12B
References, PMID: 10899108, 1578138, 7911493, 15720785, 7527811, 1674604, 10779781
Leads to: step 6, step 8, step 7

(6) IL12 bound to IL12R internalises
Equation: IL12A:IL12RB1:TYK2:IL12B:IL12RB2:JAK2 → IL12A:IL12RB1:TYK2:IL12B:IL12RB2:JAK2
Takes place in: plasma membrane
References, PMID: 1578138, 7911493, 12893768
Leads to: step 8, step 7

(7) Interleukin-12 dissociates from Interleukin-12 receptor
Equation: IL12A:IL12RB1:TYK2:IL12B:IL12RB2:JAK2 [plasma membrane] → IL12RB1:TYK2:IL12RB2:JAK2 [plasma membrane] + IL12A:IL12B [extracellular region]
References, PMID: 1578138, 9498755
Leads to: step 5

(8) JAK2 and TYK2 activation after IL12:IL12R interaction
Equation: 2 ATP [cytosol] + IL12A:IL12RB1:TYK2:IL12B:IL12RB2:JAK2 [plasma membrane] → 2 ADP [cytosol] + IL12A:IL12B:IL12RB1:p-Y-TYK2:IL12RB2:p-JAK2 [plasma membrane]
Enzyme or catalyst: IL12A:IL12RB1:TYK2:IL12B:IL12RB2:JAK2 [plasma membrane], transmembrane receptor protein tyrosine kinase activity (EC 2.7.10.1)
Where:
  IL12A:IL12B:IL12RB1:p-Y-TYK2:IL12RB2:p-JAK2 = complex of IL12RB1:p-Y-TYK2, IL12A:IL12B, IL12RB2:p-JAK2
  IL12RB1:p-Y-TYK2 = complex of p-Y-TYK2, Ghost homologue of IL12RB1
  p-Y-TYK2: with O4'-phospho-L-tyrosine
  IL12RB2:p-JAK2 = complex of p-JAK2, IL12RB2
  p-JAK2: with phosphorylated residue
References, PMID: 18389480, 7638186
Leads to: step 9

(9) IL12RB2 in IL12A:IL12RB1:p-Y-TYK2:IL12B:IL12RB2:p-JAK2 is phosphorylated
Equation: ATP [cytosol] + IL12A:IL12B:IL12RB1:p-Y-TYK2:IL12RB2:p-JAK2 [plasma membrane] → ADP [cytosol] + IL12A:IL12B:IL12RB1:p-Y800-IL12RB2:p-Y-TYK2:p-JAK2 [plasma membrane]
Enzyme or catalyst: IL12A:IL12B:IL12RB1:p-Y-TYK2:IL12RB2:p-JAK2 [plasma membrane], transmembrane receptor protein tyrosine kinase activity (EC 2.7.10.1)
Where:
  IL12A:IL12B:IL12RB1:p-Y800-IL12RB2:p-Y-TYK2:p-JAK2 = complex of IL12RB1:p-Y-TYK2, p-Y800-IL12RB2:p-JAK2, IL12A:IL12B
  p-Y800-IL12RB2:p-JAK2 (as a complex) = complex of p-Y800-IL12RB2:p-JAK2, IL12RB1:JAK1
  p-Y800-IL12RB2:p-JAK2 = complex of p-JAK2, p-Y800-IL12RB2
  p-Y800-IL12RB2: with O4'-phospho-L-tyrosine at 800
  IL12RB1:JAK1 = complex of Ghost homologue of IL12RB1, JAK1
References, PMID: 10415122
Leads to: step 10

(10) STAT4 binds to IL12RB2 in Interleukin-12 receptor complex
Equation: IL12A:IL12B:IL12RB1:p-Y800-IL12RB2:p-Y-TYK2:p-JAK2 [plasma membrane] + 2 STAT4 [cytosol] → IL12A:IL12B:IL12RB1:p-Y800-IL12RB2:p-Y-TYK2:p-JAK2:2xSTAT4 [plasma membrane]
Where:
  IL12A:IL12B:IL12RB1:p-Y800-IL12RB2:p-Y-TYK2:p-JAK2:2xSTAT4 = complex of IL12A:IL12B:IL12RB1:p-Y800-IL12RB2:p-Y-TYK2:p-JAK2, 2 STAT4
References, PMID: 10415122

(11) p-Y693-STAT4 dissociates after IL12:IL12R interaction
Equation: 2xp-Y693-STAT4:IL12A:IL12B:IL12RB1:p-Y800-IL12RB2:p-Y-TYK2:p-JAK2 [plasma membrane] → 2 phospho-STAT4 [cytosol]
Where:
  2xp-Y693-STAT4:IL12A:IL12B:IL12RB1:p-Y800-IL12RB2:p-Y-TYK2:p-JAK2 = complex of IL12A:IL12B:IL12RB1:p-Y800-IL12RB2:p-Y-TYK2:p-JAK2, 2 phospho-STAT4
  phospho-STAT4: with O4'-phospho-L-tyrosine at 693
References, PMID: 7528775, 15087447, 8943379
Leads to: step 12

(12) p-Y693-STAT4 dimerizes
Equation: 2 phospho-STAT4 → p-Y693-STAT4 dimer
Takes place in: cytosol
Where:
  p-Y693-STAT4 dimer = complex of 2 phospho-STAT4
References, PMID: 9890938, 8700209, 8700208
Leads to: step 13

(13) p-Y693-STAT4 dimer translocates to the nucleus
Equation: p-Y693-STAT4 dimer [cytosol] → p-Y693-STAT4 dimer [nucleoplasm]
References, PMID: 9890938, 15004198, 7638186, 12893768

(14) IL12A binds IL12B
Equation: IL12A + IL12B → IL12A:IL12B
Takes place in: endoplasmic reticulum lumen
Enzyme or catalyst: P4HB, protein disulfide isomerase activity (EC 5.3.4.1)
References, PMID: 10899108, 2204066, 1347984, 15720785, 2504877

Genes (9): IL12A, IL12B, IL12RB2, JAK1, JAK2, P4HB, STAT4, TYK2, VAMP7